Menaquinone biosynthesis in Acinetobacter higginsii

Class: Quinol/quinone metabolism. Proteins placed by automatic annotation (unreviewed entries).

Sub-pathway: menaquinol from 1,4-dihydroxy-2-naphthoate
Step 2 of 2: demethylmenaquinone methyltransferase (EC 2.1.1.163); 2-methoxy-6-polyprenyl-1,4-benzoquinol methylase (EC 2.1.1.201). Genes: ubiE (F902_00310, N9RVY3)
  a 2-demethylmenaquinol + S-adenosyl-L-methionine = a menaquinol + S-adenosyl-L-homocysteine + H(+) [RHEA:42640]
  a 2-methoxy-6-(all-trans-polyprenyl)benzene-1,4-diol + S-adenosyl-L-methionine = a 5-methoxy-2-methyl-3-(all-trans-polyprenyl)benzene-1,4-diol + S-adenosyl-L-homocysteine + H(+) [RHEA:28286]
